Hexose metabolism in Belliella buryatensis

Class: Carbohydrate metabolism. Proteins placed by automatic annotation (unreviewed entries).

Member: aldose 1-epimerase (EC 5.1.3.3). Genes: SAMN06295967_102268 (A0A239BE60), SAMN06295967_1046 (A0A239C0G0), SAMN06295967_11644 (A0A239GHQ1)
  alpha-D-glucose = beta-D-glucose [RHEA:10264]
